MapMan bin: Protein modification > acetylation > NatC N-terminal acetylase complex
Species: Beta vulgaris subsp. vulgaris
Database: MapMan bin assignment (MapMan store resource 534)
Identifier: 18.2.3
Parent bin: Protein modification > acetylation
Child terms with annotated genes: Protein modification > acetylation > NatC N-terminal acetylase complex > catalytic component NAA30 (1); Protein modification > acetylation > NatC N-terminal acetylase complex > auxiliary component NAA35 (1); Protein modification > acetylation > NatC N-terminal acetylase complex > auxiliary component NAA38 (1)

Protein modification > acetylation > NatC N-terminal acetylase complex > catalytic component NAA30 (1):
bv6_151790_epnc

Protein modification > acetylation > NatC N-terminal acetylase complex > auxiliary component NAA35 (1):
bv8_193630_xpiw

Protein modification > acetylation > NatC N-terminal acetylase complex > auxiliary component NAA38 (1):
- bv4_080410_shdd
